Biosynthesis of siderophore group nonribosomal peptides - Enterobacter mori
KEGG pathway emor01053
Organism: Enterobacter mori (Prokaryotes > Bacteria > Enterobacteria > Enterobacter)
The steps and any description are KEGG's general ones. This genome's genes are matched to them by orthology.
Class: Metabolism > Metabolism of terpenoids and polyketides

## Reactions
  Chorismate <=> Isochorismate (R01717, EC 5.4.4.2). Catalysed by isochorismate synthase: entC (L6Y89_05705); menaquinone-specific isochorismate synthase: menF (L6Y89_15090).
  Isochorismate => (2S,3S)-2,3-Dihydro-2,3-dihydroxybenzoate. Isochorismate + H2O <=> (2S,3S)-2,3-Dihydro-2,3-dihydroxybenzoate + Pyruvate (R03037, EC 3.3.2.1). Catalysed by bifunctional isochorismate lyase / aryl carrier protein: L6Y89_05715.
  (2S,3S)-2,3-Dihydro-2,3-dihydroxybenzoate => 2,3-Dihydroxybenzoate. (2S,3S)-2,3-Dihydro-2,3-dihydroxybenzoate + NAD+ <=> 2,3-Dihydroxybenzoate + NADH + H+ (R01505, EC 1.3.1.28). Catalysed by 2,3-dihydro-2,3-dihydroxybenzoate dehydrogenase: entA (L6Y89_05720).
  2,3-Dihydroxybenzoate => Enterochelin. 6 ATP + 3 2,3-Dihydroxybenzoate + 3 L-Serine <=> Enterochelin + 6 AMP + 6 Diphosphate (R07644, EC 6.3.2.14). Catalysed by bifunctional isochorismate lyase / aryl carrier protein: L6Y89_05715; enterobactin synthetase component D / holo-[acyl-carrier protein] synthase: entD (L6Y89_05655); 2,3-dihydroxybenzoate---[aryl-carrier protein] ligase: entE (L6Y89_05710); L-serine---[L-seryl-carrier protein] ligase: entF (L6Y89_05675).

## Other genes on the map
  entH (L6Y89_05725): proofreading thioesterase EntH [K24147]
